A KEGG organism pathway
Organism: Polymorphospora rubra (Prokaryotes > Bacteria > Actinomycetota > Polymorphospora)
Projected from a reference pathway through KEGG orthologs, so not all of it need apply to this organism.

## Reactions
  L-Selenocysteine => L-Alanine + Hydrogen selenide. L-Selenocysteine + Reduced acceptor <=> Hydrogen selenide + L-Alanine + Acceptor (R03599, EC 4.4.1.16). Catalysed by cysteine desulfurase / selenocysteine lyase: csd (Prubr_02230).
  Selenate => Adenylyl selenate. ATP + Selenate <=> Diphosphate + Adenylyl selenate (R04929, EC 2.7.7.4). Catalysed by sulfate adenylyltransferase subunit 1: Prubr_33110; sulfate adenylyltransferase subunit 2: Prubr_33100; sulfate adenylyltransferase: sopT (Prubr_14570).
  Se-Methyl-L-selenocysteine => Methaneselenol. Se-Methyl-L-selenocysteine + H2O <=> Pyruvate + Ammonia + Methaneselenol (R09366, EC 4.4.1.1). Catalysed by cystathionine gamma-lyase: cysA (Prubr_39510).
  L-Selenocysteine => L-Selenocystathionine. O-Phosphorylhomoserine + L-Selenocysteine <=> L-Selenocystathionine + Orthophosphate (R04944, EC 2.5.1.48). Catalysed by cystathionine gamma-synthase: Prubr_14070.
  Selenohomocysteine => L-Selenomethionine. Selenohomocysteine + 5-Methyltetrahydropteroyltri-L-glutamate <=> L-Selenomethionine + Tetrahydropteroyltri-L-glutamate (R09365, EC 2.1.1.13, 2.1.1.14). Catalysed by 5-methyltetrahydrofolate--homocysteine methyltransferase: metH (Prubr_46620); 5-methyltetrahydropteroyltriglutamate--homocysteine methyltransferase: metE_2 (Prubr_71360).
  L-Selenomethionine => Methaneselenol. L-Selenomethionine + H2O <=> Methaneselenol + Ammonia + 2-Oxobutanoate (R04770, EC 4.4.1.1). Catalysed by cystathionine gamma-lyase: cysA.
  L-Selenomethionine => Selenomethionyl-tRNA(Met). ATP + L-Selenomethionine + tRNA(Met) <=> AMP + Diphosphate + Selenomethionyl-tRNA(Met) (R04773, EC 6.1.1.10). Catalysed by methionyl-tRNA synthetase: metG (Prubr_32930).
  L-Selenocysteine => L-Selenocystathionine. O-Succinyl-L-homoserine + L-Selenocysteine <=> L-Selenocystathionine + Succinate (R04946, EC 2.5.1.48). Catalysed by cystathionine gamma-synthase: Prubr_14070.
  Selenite => Hydrogen selenide. Hydrogen selenide + 3 NADP+ + 3 H2O <=> Selenite + 3 NADPH + 5 H+ (R03596, EC 1.8.1.9). Catalysed by thioredoxin reductase (NADPH): trxB_1 (Prubr_25080), Prubr_45410.
  Methylselenic acid => Methaneselenol. 2 NADPH + 2 H+ + Methylselenic acid <=> 2 NADP+ + 2 H2O + Methaneselenol (R09372, EC 1.8.1.9). Catalysed by thioredoxin reductase (NADPH): trxB_1, Prubr_45410.

## Compounds on the reference map, across all species
Protein; L-Alanine; Hydrogen selenide; Dimethyl selenide; Selenophosphoric acid; L-Selenomethionine; Selenomethionyl-tRNA(Met); Selenite; Adenylyl selenate; L-Selenocysteine; Se-Methyl-L-selenocysteine; Se-Methylselenomethionine; gamma-Glutamyl-Se-methylselenocysteine; Selenate; Selenohomocysteine; L-Selenocystathionine; Methaneselenol; L-Seryl-tRNA(Sec); L-Selenocysteinyl-tRNA(Sec); O-Phosphoseryl-tRNA(Sec); Selenodiglutathione; Glutathioselenol; Trimethylselenonium; 1-Methylseleno-N-acetyl-D-galactosamine; Methylselenic acid; Methylselenopyruvate; Methylselenocysteine Se-oxide

Name of this pathway: Selenocompound metabolism - Polymorphospora rubra
KEGG pathway pry00450
Class: Metabolism > Metabolism of other amino acids
